Prephenate biosynthesis in Saliterribacillus persicus

Class: Metabolic intermediate biosynthesis. Proteins placed by automatic annotation (unreviewed entries).

Sub-pathway: prephenate from chorismate
Step 1 of 1: chorismate mutase (EC 5.4.99.5). Genes: DFR57_11295 (A0A368XEL7)
  chorismate = prephenate [RHEA:13897]
